Molybdopterin biosynthesis in Lactiplantibacillus plantarum WCFS1

Class: Cofactor biosynthesis. Proteins placed by automatic annotation (unreviewed entries).

Member: molybdopterin molybdotransferase (EC 2.10.1.1). Genes: moeA (lp_1494, F9UNN3)
  adenylyl-molybdopterin + molybdate = Mo-molybdopterin + AMP + H(+) [RHEA:35047]
Other members. Genes: moaB (lp_1495, F9UNN4)
